# ALDH6A1
Organism: Homo sapiens
Evidence: text mining, prediction, high-throughput screens or automatic expansion of pathway diagrams; not curated as such by hand
Identifier: Q02252
Protein name: Methylmalonate-semialdehyde/malonate-semialdehyde dehydrogenase [acylating], mitochondrial

Text-mined or predicted regulation:
- Transcription factors without a cited paper, each regulates transcription of ALDH6A1: CTCF, E2F1, GATA3, STAT1, TAL1 [PAZAR, DoRothEA confidence D]; FOXA1 [ENCODE-proximal]